MapMan bin: Protein homeostasis > ubiquitin-proteasome system > ubiquitin-fold protein conjugation > Cullin-based ubiquitylation complexes
Species: Secale cereale
Database: MapMan bin assignment (PLAZA 5.0)
Identifier: 19.2.2.8
Parent bin: Protein homeostasis > ubiquitin-proteasome system > ubiquitin-fold protein conjugation
Child terms with annotated genes: Protein homeostasis > ubiquitin-proteasome system > ubiquitin-fold protein conjugation > Cullin-based ubiquitylation complexes > SKP1-CUL1-FBX (SCF) E3 ubiquitin ligase complexes (116); Protein homeostasis > ubiquitin-proteasome system > ubiquitin-fold protein conjugation > Cullin-based ubiquitylation complexes > CUL3-BTB E3 ubiquitin ligase complexes (46); Protein homeostasis > ubiquitin-proteasome system > ubiquitin-fold protein conjugation > Cullin-based ubiquitylation complexes > CUL4-DDB1 E3 ubiquitin ligase complexes (18)

Protein homeostasis > ubiquitin-proteasome system > ubiquitin-fold protein conjugation > Cullin-based ubiquitylation complexes > SKP1-CUL1-FBX (SCF) E3 ubiquitin ligase complexes (116):
GWHGASIY034722, GWHGASIY031567, GWHGASIY026455, GWHGASIY023714, GWHGASIY016287, GWHGASIY033229, GWHGASIY039241, GWHGASIY015450, GWHGASIY020003, GWHGASIY034924, GWHGASIY023610, GWHGASIY008372, GWHGASIY012292, GWHGASIY034928, GWHGASIY016110, GWHGASIY027019, GWHGASIY015476, GWHGASIY011906, GWHGASIY022860, GWHGASIY023604, GWHGASIY016744, GWHGASIY023710, GWHGASIY000624, GWHGASIY004771, GWHGASIY021574,
GWHGASIY023709, GWHGASIY001220, GWHGASIY040566, GWHGASIY011778, GWHGASIY002694, GWHGASIY014383, GWHGASIY015400, GWHGASIY016113, GWHGASIY041177, GWHGASIY011905, GWHGASIY023711, GWHGASIY026438, GWHGASIY014676, GWHGASIY028143, GWHGASIY035108, GWHGASIY017081, GWHGASIY001780, GWHGASIY021126, GWHGASIY024424, GWHGASIY006735, GWHGASIY034929, GWHGASIY036502, GWHGASIY034926, GWHGASIY013643, GWHGASIY009489,
GWHGASIY018088, GWHGASIY038259, GWHGASIY027553, GWHGASIY000588, GWHGASIY019634, GWHGASIY007783, GWHGASIY021573, GWHGASIY041800, GWHGASIY023601, GWHGASIY001166, GWHGASIY009496, GWHGASIY030179, GWHGASIY039226, GWHGASIY043150, GWHGASIY008949, GWHGASIY030180, GWHGASIY023542, GWHGASIY038937, GWHGASIY025648, GWHGASIY008955, GWHGASIY030627, GWHGASIY029932, GWHGASIY022881, GWHGASIY023538, GWHGASIY003480,
GWHGASIY004281, GWHGASIY001507, GWHGASIY035107, GWHGASIY036559, GWHGASIY024915, GWHGASIY034925, GWHGASIY012475, GWHGASIY032976, GWHGASIY006358, GWHGASIY020401, GWHGASIY013278, GWHGASIY023611, GWHGASIY011714, GWHGASIY004066, GWHGASIY027554, GWHGASIY023612, GWHGASIY041480, GWHGASIY027550, GWHGASIY014779, GWHGASIY025536, GWHGASIY012794, GWHGASIY015050, GWHGASIY001181, GWHGASIY004005, GWHGASIY009089,
GWHGASIY020808, GWHGASIY016336, GWHGASIY007476, GWHGASIY030792, GWHGASIY023712, GWHGASIY002638, GWHGASIY010541, GWHGASIY023031, GWHGASIY036503, GWHGASIY008961, GWHGASIY015454, GWHGASIY029401, GWHGASIY014813, GWHGASIY018870, GWHGASIY034930, GWHGASIY022104

Protein homeostasis > ubiquitin-proteasome system > ubiquitin-fold protein conjugation > Cullin-based ubiquitylation complexes > CUL3-BTB E3 ubiquitin ligase complexes (46):
- GWHGASIY011730
- GWHGASIY033138
- GWHGASIY026742
- GWHGASIY039603
- GWHGASIY027933
- GWHGASIY008521
- GWHGASIY021147
- GWHGASIY009339
- GWHGASIY028833
- GWHGASIY006031
- GWHGASIY027932
- GWHGASIY011868
- GWHGASIY017011
- GWHGASIY021373
- GWHGASIY017902
- GWHGASIY037281
- GWHGASIY039769
- GWHGASIY027938
- GWHGASIY038041
- GWHGASIY037284
- GWHGASIY023268
- GWHGASIY002882
- GWHGASIY013813
- GWHGASIY020912
- GWHGASIY039768
- GWHGASIY037288
- GWHGASIY037285
- GWHGASIY013814
- GWHGASIY029610
- GWHGASIY026310
- GWHGASIY019269
- GWHGASIY040363
- GWHGASIY019304
- GWHGASIY017136
- GWHGASIY013815
- GWHGASIY015631
- GWHGASIY018925
- GWHGASIY027937
- GWHGASIY035302
- GWHGASIY042904
- GWHGASIY024709
- GWHGASIY027935
- GWHGASIY009361
- GWHGASIY038050
- GWHGASIY037282
- GWHGASIY017135

Protein homeostasis > ubiquitin-proteasome system > ubiquitin-fold protein conjugation > Cullin-based ubiquitylation complexes > CUL4-DDB1 E3 ubiquitin ligase complexes (18):
GWHGASIY033418 GWHGASIY036329 GWHGASIY026617 GWHGASIY002046 GWHGASIY014875 GWHGASIY028673 GWHGASIY036328 GWHGASIY037532 GWHGASIY005296 GWHGASIY005587 GWHGASIY019573 GWHGASIY015918 GWHGASIY037531 GWHGASIY038772 GWHGASIY026616 GWHGASIY007626 GWHGASIY002530 GWHGASIY003179
